# Solute transport > carrier-mediated transport > MOP superfamily > MATE family > metal-citrate complex transporter (FRD)

Organism: Capsicum annuum
Source: MapMan bin assignment (PLAZA 5.0)

Genes assigned to this bin (1):
- CAN.G445.9

Identifier: 24.2.4.1.3
Parent bin: Solute transport > carrier-mediated transport > MOP superfamily > MATE family
